Pathway: RNA polymerase - Pseudomonas simiae PCL1751
KEGG pathway pfw03020
Organism: Pseudomonas simiae PCL1751 (Prokaryotes > Bacteria > other Gammaproteobacteria > Pseudomonas)
Projected from a reference pathway through KEGG orthologs, so not all of it need apply to this organism.
Class: Genetic Information Processing > Transcription

Genes
  rpoA (PF1751_v1c49270): DNA-directed RNA polymerase subunit alpha [K03040; EC 2.7.7.6]
  rpoB (PF1751_v1c49580): DNA-directed RNA polymerase subunit beta [K03043; EC 2.7.7.6]
  rpoC (PF1751_v1c49570): DNA-directed RNA polymerase subunit beta' [K03046; EC 2.7.7.6]
  rpoZ (PF1751_v1c54070): DNA-directed RNA polymerase subunit omega [K03060; EC 2.7.7.6]
